A KEGG organism pathway
Organism: Terriglobus albidus (Prokaryotes > Bacteria > Acidobacteriota > Terriglobus)
Derived from the reference map by orthology, which does not show that the pathway is active here.

[Reaction sequence 1]
1. L-Glutamate => N-Acetyl-L-glutamate. Acetyl-CoA + L-Glutamate <=> CoA + N-Acetyl-L-glutamate (R00259, EC 2.3.1.1). Catalysed by amino-acid N-acetyltransferase: FTW19_14130; glutamate N-acetyltransferase / amino-acid N-acetyltransferase: argJ (FTW19_16905).
2. N-Acetyl-L-glutamate => N-Acetyl-L-glutamate 5-phosphate. ATP + N-Acetyl-L-glutamate <=> ADP + N-Acetyl-L-glutamate 5-phosphate (R02649, EC 2.7.2.8). Catalysed by acetylglutamate kinase: argB (FTW19_14150).
3. N-Acetyl-L-glutamate 5-phosphate => N-Acetyl-L-glutamate 5-semialdehyde. N-Acetyl-L-glutamate 5-semialdehyde + Orthophosphate + NADP+ <=> N-Acetyl-L-glutamate 5-phosphate + NADPH + H+ (R03443, EC 1.2.1.38). Catalysed by N-acetyl-gamma-glutamyl-phosphate reductase: argC (FTW19_14155).
4. N-Acetyl-L-glutamate 5-semialdehyde => N-Acetylornithine. N-Acetylornithine + 2-Oxoglutarate <=> N-Acetyl-L-glutamate 5-semialdehyde + L-Glutamate (R02283, EC 2.6.1.11). Catalysed by acetylornithine/N-succinyldiaminopimelate aminotransferase: FTW19_14145.
5. N-Acetylornithine => L-Ornithine. N-Acetylornithine + H2O <=> Acetate + L-Ornithine (R00669, EC 3.5.1.16). Catalysed by acetylornithine deacetylase: FTW19_15250, argE (FTW19_20165). Alternatively: N-Acetylornithine + L-Glutamate <=> L-Ornithine + N-Acetyl-L-glutamate (R02282, EC 2.3.1.35). Catalysed by glutamate N-acetyltransferase / amino-acid N-acetyltransferase: argJ.

[Reaction sequence 2]
1. Ammonia => L-Glutamine. ATP + L-Glutamate + Ammonia <=> ADP + Orthophosphate + L-Glutamine (R00253, EC 6.3.1.2). Catalysed by glutamine synthetase: FTW19_18375.
2. L-Glutamine => Carbamoyl phosphate. 2 ATP + L-Glutamine + HCO3- + H2O <=> 2 ADP + Orthophosphate + L-Glutamate + Carbamoyl phosphate (R00575, EC 6.3.5.5). Catalysed by carbamoyl-phosphate synthase large subunit: carB (FTW19_14720); carbamoyl-phosphate synthase small subunit: carA (FTW19_14710).
3. Carbamoyl phosphate => L-Citrulline. Carbamoyl phosphate + L-Ornithine <=> Orthophosphate + L-Citrulline (R01398, EC 2.1.3.3). Catalysed by ornithine carbamoyltransferase: argF (FTW19_14140).
4. L-Citrulline => N-(L-Arginino)succinate. ATP + L-Citrulline + L-Aspartate <=> AMP + Diphosphate + N-(L-Arginino)succinate (R01954, EC 6.3.4.5). Catalysed by argininosuccinate synthase: argG (FTW19_23495).
5. N-(L-Arginino)succinate => L-Arginine. N-(L-Arginino)succinate <=> Fumarate + L-Arginine (R01086, EC 4.3.2.1). Catalysed by argininosuccinate lyase: argH (FTW19_11935), argH (FTW19_14135).
6. L-Arginine => CO2 + Ammonia. L-Arginine + 2 H2O <=> L-Ornithine + CO2 + 2 Ammonia (R13308, EC 3.5.3.27). Catalysed by arginine dihydrolase: FTW19_07985.

[Further reactions]
  N-Acetyl-L-citrulline => L-Citrulline. N-Acetyl-L-citrulline + H2O <=> Acetate + L-Citrulline (R09107, EC 3.5.1.16). Catalysed by acetylornithine deacetylase: FTW19_15250, argE.
  L-Glutamate <=> Ammonia. L-Glutamate + NAD+ + H2O <=> 2-Oxoglutarate + Ammonia + NADH + H+ (R00243, EC 1.4.1.3). Catalysed by glutamate dehydrogenase (NAD(P)+): FTW19_07375.
  L-Glutamate <=> Ammonia. L-Glutamate + NADP+ + H2O <=> 2-Oxoglutarate + Ammonia + NADPH + H+ (R00248, EC 1.4.1.3). Catalysed by glutamate dehydrogenase (NAD(P)+): FTW19_07375.
  L-Glutamine => Ammonia. L-Glutamine + H2O <=> L-Glutamate + Ammonia (R00256, EC 3.5.1.2, 6.3.5.5). Catalysed by carbamoyl-phosphate synthase large subunit: carB; carbamoyl-phosphate synthase small subunit: carA; phosphoribosylformylglycinamidine synthase subunit PurQ / glutaminase: purQ (FTW19_18020).
  2-Oxoglutarate => L-Glutamate. L-Aspartate + 2-Oxoglutarate <=> Oxaloacetate + L-Glutamate (R00355, EC 2.6.1.1). Catalysed by aspartate aminotransferase: FTW19_19035.

This pathway is Arginine biosynthesis - Terriglobus albidus.
KEGG pathway talb00220
Class: Metabolism > Amino acid metabolism

[Modules complete in this genome]
  Ornithine biosynthesis, glutamate => ornithine (M00028)
  Arginine biosynthesis, ornithine => arginine (M00844)
  Ornithine-ammonia cycle (M00978)
